# Chromatin organisation > nucleosome remodeling > ETL1 chromatin remodeling complex

Organism: Sequoiadendron giganteum
Source: MapMan bin assignment (PLAZA 5.0)

Chromatin organisation > nucleosome remodeling > ETL1 chromatin remodeling complex > ATPase component Etl1 (1):
SEGI_32168

Identifier: 12.4.6
Parent bin: Chromatin organisation > nucleosome remodeling
Child terms with annotated genes: Chromatin organisation > nucleosome remodeling > ETL1 chromatin remodeling complex > ATPase component Etl1 (1)
